Organism: Syphacia muris. Proteins placed by automatic annotation (unreviewed entries).

Sub-pathway: IMP from AMP
Step 1 of 1: AMP deaminase (EC 3.5.4.6). Genes: A0A0N5AM92
  AMP + H2O + H(+) = IMP + NH4(+) [RHEA:14777]

Pathway: IMP biosynthesis via salvage pathway (purine metabolism) in Syphacia muris.
